# Starch and sucrose metabolism - Thermincola carboxydiphila
KEGG pathway tjr00500
Organism: Thermincola carboxydiphila (Prokaryotes > Bacteria > Clostridia > Thermincola)
Derived from the reference map by orthology, which does not show that the pathway is active here.
Class: Metabolism > Carbohydrate metabolism

Glycogen biosynthesis, glucose-1P => glycogen/starch (module M00854, partly present)
Step 1: D-Glucose 1-phosphate => UDP-glucose. UTP + D-Glucose 1-phosphate <=> Diphosphate + UDP-glucose (R00289, EC 2.7.7.9). Catalysed by UTP--glucose-1-phosphate uridylyltransferase: TherJR_2671.
Step 2: UDP-glucose => Amylose. Reaction R00292. No gene is listed for this step.
Step 3: From the substrate of step 1: D-Glucose 1-phosphate => ADP-glucose. Reaction R00948. No gene is listed for this step.
Step 4: ADP-glucose => Amylose. ADP-glucose + Amylose <=> ADP + Amylose (R02421, EC 2.4.1.21). Catalysed by starch synthase: TherJR_2362, TherJR_2367.
Step 5: Amylose <=> Starch (R02110, EC 2.4.1.18). Catalysed by 1,4-alpha-glucan branching enzyme: TherJR_2184, TherJR_0885.

Further reactions
- Starch => D-Glucose 1-phosphate. Starch + Orthophosphate <=> Amylose + D-Glucose 1-phosphate (R02111, EC 2.4.1.1). Catalysed by glycogen phosphorylase: TherJR_0908, TherJR_1114.
- D-Glucose => D-Glucose 6-phosphate. ATP + D-Glucose <=> ADP + D-Glucose 6-phosphate (R00299, EC 2.7.1.2). Catalysed by glucokinase: TherJR_2721.
- D-Glucose + ADP-glucose => alpha,alpha-Trehalose. ADP-glucose + D-Glucose <=> alpha,alpha-Trehalose + ADP (R08946, EC 2.4.1.245). Catalysed by trehalose synthase: TherJR_2672.
- D-Glucose + UDP-glucose => alpha,alpha-Trehalose. UDP-glucose + D-Glucose <=> alpha,alpha-Trehalose + UDP (R11306, EC 2.4.1.245). Catalysed by trehalose synthase: TherJR_2672.
- D-Glucose 6-phosphate <=> D-Fructose 6-phosphate (R00771, EC 5.3.1.9). Catalysed by glucose/mannose-6-phosphate isomerase: TherJR_2723.
- UDP-glucose + D-Glucose 6-phosphate => alpha,alpha'-Trehalose 6-phosphate. UDP-glucose + alpha-D-Glucose 6-phosphate <=> UDP + alpha,alpha'-Trehalose 6-phosphate (R02737, EC 2.4.1.15). Catalysed by trehalose 6-phosphate synthase/phosphatase: TherJR_2674.
- alpha,alpha'-Trehalose 6-phosphate => alpha,alpha-Trehalose. alpha,alpha'-Trehalose 6-phosphate + H2O <=> alpha,alpha-Trehalose + Orthophosphate (R02778, EC 3.1.3.12). Catalysed by trehalose 6-phosphate phosphatase: TherJR_2673; trehalose 6-phosphate synthase/phosphatase: TherJR_2674.
- Starch => D-Glucose. Starch + H2O <=> D-Glucose + Starch (R01790, EC 3.2.1.3). Catalysed by glucoamylase: TherJR_2725.
- Dextrin => D-Glucose. Dextrin + H2O <=> D-Glucose + Dextrin (R01791, EC 3.2.1.3). Catalysed by glucoamylase: TherJR_2725.

Compounds on the reference map, across all species
UDP-glucose; D-Glucose; D-Fructose 6-phosphate; Sucrose; D-Glucose 6-phosphate; D-Fructose; D-Glucose 1-phosphate; Cellobiose; Maltose; Isomaltose; Starch; Dextran; GDP-glucose; ADP-glucose; CDP-glucose; beta-D-Glucose 1-phosphate; alpha,alpha'-Trehalose 6-phosphate; Amylose; Dextrin; Cellulose; beta-D-Glucoside; 1,3-beta-D-Glucan; Cyclomaltodextrin; alpha,alpha-Trehalose; alpha-D-Glucose 1,6-bisphosphate; Levanbiose; Cellodextrin; Maltodextrin; Sucrose 6'-phosphate; Maltose 6'-phosphate; (2,1-beta-D-Fructosyl)n; 6-Phospho-beta-D-glucosyl-(1,4)-D-glucose; 3-Ketosucrose; Levan; 1-alpha-D-[(1->4)-alpha-D-Glucosyl](n-1)-alpha-D-glucopyranoside; Sucrose 6-phosphate; alpha-Maltose 1-phosphate

Related pathways
- Glycolysis / Gluconeogenesis; Amino sugar and nucleotide sugar metabolism
